Organism: Streptomyces argyrophylli. Proteins placed by automatic annotation (unreviewed entries).

Other members. Genes: HKX69_04250 (A0A6M4PF17)

Pathway: xylan degradation (glycan degradation) in Streptomyces argyrophylli.
